Roseitalea-porphyridii (paromita98/RECONSTRUCTION-OF-GENOME-SCALE-METABOLIC-MODEL): L-phenylalanine biosynthesis I
Organism: Roseitalea porphyridii
6 reactions and 5 genes.

reaction | equation | compartment | EC | gene rule | PMID
rxn00483_c0: L-Tryptophan:2-oxoglutarate aminotransferase | 2-Oxoglutarate + L-Tryptophan ⇌ L-Glutamate + Indolepyruvate | cytosol | 2.6.1.1, 2.6.1.57, 2.6.1.27 | NZ_CP036532_1_2778055_2776880 or NZ_CP036532_1_3059299_3058163 | -
rxn00493_c0: L-Phenylalanine:2-oxoglutarate aminotransferase | 2-Oxoglutarate + L-Phenylalanine ⇌ L-Glutamate + Phenylpyruvate | cytosol | 2.6.1.1, 2.6.1.57, 2.6.1.27 | NZ_CP036532_1_2003136_2001997 or NZ_CP036532_1_2778055_2776880 or NZ_CP036532_1_3059299_3058163 | -
rxn01947_c0: 5-Hydroxy-L-tryptophan:2-oxoglutarate aminotransferase | 2-Oxoglutarate + 5-Hydroxy-L-tryptophan ⇌ L-Glutamate + 5-Hydroxyindolepyruvate | cytosol | 2.6.1.1, 2.6.1.57, 2.6.1.27 | NZ_CP036532_1_2778055_2776880 or NZ_CP036532_1_3059299_3058163 | -
rxn00490_c0: L-arogenate hydro-lyase (decarboxylating; L-phenylalanine-forming) | H+ + Pretyrosine → H2O + CO2 + L-Phenylalanine | cytosol | 4.2.1.51 | NZ_CP036532_1_723939_724778 | -
rxn01256_c0: Chorismate pyruvatemutase | Chorismate → Prephenate | cytosol | 5.4.99.5 | NZ_CP036532_1_2201516_2200203 | -
rxn01000_c0: prephenate hydro-lyase (decarboxylating; phenylpyruvate-forming) | H+ + Prephenate → H2O + CO2 + Phenylpyruvate | cytosol | 4.2.1.51 | NZ_CP036532_1_723939_724778 | -